L-isoleucine biosynthesis in Amycolatopsis saalfeldensis

Class: Amino-acid biosynthesis. Proteins placed by automatic annotation (unreviewed entries).

Sub-pathway: 2-oxobutanoate from L-threonine
Step 1 of 1: threonine ammonia-lyase (EC 4.3.1.19). Genes: ilvA (SAMN04489732_11418, A0A1H8YDQ5)
  L-threonine = 2-oxobutanoate + NH4(+) [RHEA:22108]

Sub-pathway: 2-oxobutanoate from pyruvate
Step 1 of 3: (R)-citramalate synthase (EC 2.3.3.21). Genes: SAMN04489732_13541 (A0A1H8YPI2)
  pyruvate + acetyl-CoA + H2O = (3R)-citramalate + CoA + H(+) [RHEA:19045]

Sub-pathway: L-isoleucine from 2-oxobutanoate
Step 1 of 4: acetolactate synthase (EC 2.2.1.6). Genes: SAMN04489732_13527 (A0A1H8YP85), SAMN04489732_13526 (A0A1H8YP90)
  2 pyruvate + H(+) = (2S)-2-acetolactate + CO2 [RHEA:25249]
Step 2 of 4: ketol-acid reductoisomerase (NADP(+)) (EC 1.1.1.86); ketol-acid reductoisomerase [NAD(P)(+)] (EC 1.1.1.383). Genes: ilvC (SAMN04489732_13528, A0A1H8YPC3)
  (2R)-2,3-dihydroxy-3-methylbutanoate + NADP(+) = (2S)-2-acetolactate + NADPH + H(+) [RHEA:22068]
  (2R,3R)-2,3-dihydroxy-3-methylpentanoate + NADP(+) = (S)-2-ethyl-2-hydroxy-3-oxobutanoate + NADPH + H(+) [RHEA:13493]
Step 3 of 4: dihydroxy-acid dehydratase (EC 4.2.1.9). Genes: ilvD (SAMN04489732_13524, A0A1H8YPQ7)
  (2R)-2,3-dihydroxy-3-methylbutanoate = 3-methyl-2-oxobutanoate + H2O [RHEA:24809]
  (2R,3R)-2,3-dihydroxy-3-methylpentanoate = (S)-3-methyl-2-oxopentanoate + H2O [RHEA:27694]
Step 4 of 4: branched-chain-amino-acid transaminase (EC 2.6.1.42). Genes: SAMN04489732_14020 (A0A1H8YPU1)
  L-leucine + 2-oxoglutarate = 4-methyl-2-oxopentanoate + L-glutamate [RHEA:18321]
  L-valine + 2-oxoglutarate = 3-methyl-2-oxobutanoate + L-glutamate [RHEA:24813]
  L-isoleucine + 2-oxoglutarate = (S)-3-methyl-2-oxopentanoate + L-glutamate [RHEA:24801]
